Organism: Flavobacterium chilense. Proteins placed by automatic annotation (unreviewed entries).

Sub-pathway: AMP from IMP
Step 1 of 2: adenylosuccinate synthase (EC 6.3.4.4). Genes: purA (SAMN05444484_101317, A0A1M6XX10), purA (SAMN05444484_102561, A0A1M7DG42)
  IMP + L-aspartate + GTP = N(6)-(1,2-dicarboxyethyl)-AMP + GDP + phosphate + 2 H(+) [RHEA:15753]
Step 2 of 2: adenylosuccinate lyase (EC 4.3.2.2). Genes: SAMN05444484_107218 (A0A1M7K7A3)
  N(6)-(1,2-dicarboxyethyl)-AMP = fumarate + AMP [RHEA:16853]
  (2S)-2-[5-amino-1-(5-phospho-beta-D-ribosyl)imidazole-4-carboxamido]succinate = 5-amino-1-(5-phospho-beta-D-ribosyl)imidazole-4-carboxamide + fumarate [RHEA:23920]

Pathway: AMP biosynthesis via de novo pathway (purine metabolism) in Flavobacterium chilense.
